Lipid metabolism > glycerolipid biosynthesis > phosphatidylethanolamine > mitochondrial phosphatidylserine decarboxylation pathway > membrane juxtaposition-dependent route > MICOS complex > component Mic10
Populus trichocarpa, MapMan bin assignment (PLAZA 5.0)

Identifier: 5.2.4.3.2.1.2
Parent bin: Lipid metabolism > glycerolipid biosynthesis > phosphatidylethanolamine > mitochondrial phosphatidylserine decarboxylation pathway > membrane juxtaposition-dependent route > MICOS complex

Genes assigned to this bin (2):
- LOC7475782 (uncharacterized LOC7475782)
- LOC127904196 (uncharacterized LOC127904196)
